One subsystem of EMBL GEMs Treponema caldarium DSM 7334, a genome-scale metabolic model of Treponema caldarium DSM 7334: 3 reactions and 1 gene.
The model file names no subsystems; reactions are grouped by the subsystem or pathway that their identifiers have in BiGG, VMH, KEGG or MetaCyc, so a group may be only a fragment of its pathway.

- H2O + Mannotetraose → D-Mannose + Mannotriose (beta-1,4) in the cytosol. Mannase, encoded by WP_083819838.1.
- H2O + Mannotriose (beta-1,4) → D-Mannose + Mannobiose (beta-1,4) in the cytosol. Mannase, encoded by WP_083819838.1.
- H2O + Mannobiose (beta-1,4) → 2 D-Mannose in the cytosol. Mannase, encoded by WP_083819838.1.

Subsystem: Mannan Metabolism